UMP biosynthesis via salvage pathway in Varanus komodoensis

Class: Pyrimidine metabolism. Proteins placed by automatic annotation (unreviewed entries).

Sub-pathway: UMP from uridine
Step 1 of 1: uridine/cytidine kinase (EC 2.7.1.48). Genes: UCKL1 (A0A8D2ITU1)
  uridine + ATP = UMP + ADP + H(+) [RHEA:16825]
  cytidine + ATP = CMP + ADP + H(+) [RHEA:24674]
Step 1 of 1: uridine/cytidine kinase (EC 2.7.1.48). Genes: ENSVKKG00000004931.1 (A0A8D2IWE5), ENSVKKG00000005228.1 (A0A8D2J007), ENSVKKG00000013788.1 (A0A8D2Q5L2)
  cytidine + ATP = CMP + ADP + H(+) [RHEA:24674]
  uridine + ATP = UMP + ADP + H(+) [RHEA:16825]

Sub-pathway: uracil from uridine (phosphorylase route)
Step 1 of 1: uridine phosphorylase (EC 2.4.2.3); pyrimidine-nucleoside phosphorylase (EC 2.4.2.2). Genes: ENSVKKG00000007695.1 (A0A8D2JF09)
  uridine + phosphate = alpha-D-ribose 1-phosphate + uracil [RHEA:24388]
